Ribosome 50S subunit in Simonsiella muelleri ATCC 29453

Genome GCF_002951835.1 (Betaproteobacteria); 33 of 33 orthologous groups present.

- RplA, Ribosomal protein L1 (COG0081): BWP33_RS11405 (WP_002642350.1, 231 aa)
- RplB, Ribosomal protein L2 (COG0090): BWP33_RS11685 (WP_002642294.1, 277 aa)
- RplC, Ribosomal protein L3 (COG0087): BWP33_RS11670 (WP_002642297.1, 215 aa)
- RplD, Ribosomal protein L4 (COG0088): BWP33_RS11675 (WP_002642296.1, 206 aa)
- RplE, Ribosomal protein L5 (COG0094): BWP33_RS11585 (WP_002642314.1, 179 aa)
- RplF, Ribosomal protein L6P/L9E (COG0097): BWP33_RS11600 (WP_002642311.1, 177 aa)
- RplI, Ribosomal protein L9 (COG0359): BWP33_RS09720 (WP_002641494.1, 150 aa)
- RplJ, Ribosomal protein L10 (COG0244): BWP33_RS11410 (WP_002642349.1, 165 aa)
- RplK, Ribosomal protein L11 (COG0080): BWP33_RS11400 (WP_002642351.1, 144 aa)
- RplL, Ribosomal protein L7/L12 (COG0222): BWP33_RS11415 (WP_002642348.1, 122 aa)
- RplM, Ribosomal protein L13 (COG0102): BWP33_RS12075 (WP_002642787.1, 143 aa)
- RplN, Ribosomal protein L14 (COG0093): BWP33_RS11575 (WP_002642316.1, 122 aa)
- RplO, Ribosomal protein L15 (COG0200): BWP33_RS11620 (WP_002642307.1, 144 aa)
- RplP, Ribosomal protein L16/L10AE (COG0197): BWP33_RS11705 (WP_002642290.1, 138 aa)
- RplQ, Ribosomal protein L17 (COG0203): BWP33_RS11660 (WP_002642300.1, 122 aa)
- RplR, Ribosomal protein L18 (COG0256): BWP33_RS11605 (WP_002642310.1, 117 aa)
- RplS, Ribosomal protein L19 (COG0335): BWP33_RS04105 (WP_002641826.1, 122 aa)
- RplT, Ribosomal protein L20 (COG0292): BWP33_RS02190 (WP_002641006.1, 118 aa)
- RplU, Ribosomal protein L21 (COG0261): BWP33_RS11255 (WP_002642374.1, 102 aa)
- RplV, Ribosomal protein L22 (COG0091): BWP33_RS11695 (WP_002642292.1, 109 aa)
- RplW, Ribosomal protein L23 (COG0089): BWP33_RS11680 (WP_002642295.1, 104 aa)
- RplX, Ribosomal protein L24 (COG0198): BWP33_RS11580 (WP_002642315.1, 112 aa)
- RplY, Ribosomal protein L25 (general stress protein Ctc) (COG1825): BWP33_RS02440 (WP_002640958.1, 188 aa)
- RpmA, Ribosomal protein L27 (COG0211): BWP33_RS11260 (WP_002642373.1, 91 aa)
- RpmB, Ribosomal protein L28 (COG0227): BWP33_RS03485 (WP_002642892.1, 78 aa)
- RpmC, Ribosomal protein L29 (COG0255): BWP33_RS11710 (WP_002642289.1, 63 aa)
- RpmD, Ribosomal protein L30/L7E (COG1841): BWP33_RS11615 (WP_002642308.1, 61 aa)
- RpmE, Ribosomal protein L31 (COG0254): BWP33_RS04235 (WP_002641801.1, 90 aa), BWP33_RS11755 (WP_002642281.1, 71 aa)
- RpmF, Ribosomal protein L32 (COG0333): BWP33_RS02890 (WP_002642843.1, 59 aa)
- RpmG, Ribosomal protein L33 (COG0267): BWP33_RS03490 (WP_002642891.1, 51 aa)
- RpmH, Ribosomal protein L34 (COG0230): BWP33_RS03610 (WP_002214728.1, 44 aa)
- RpmI, Ribosomal protein L35 (COG0291): BWP33_RS02195 (WP_002641005.1, 65 aa)
- RpmJ, Ribosomal protein L36 (COG0257): BWP33_RS04240 (WP_002641800.1, 41 aa), BWP33_RS11635 (WP_002642304.1, 37 aa)
